AA29G00257 targets
Aethionema arabicum, PlantRegMap

Method: promoter scan with the factor's binding motif, no further support

Genes with the motif in their promoter (545):
AA54G00175, AA27G00068, AA3G00262, AA21G00271, AA37G00157, AA32G00479, AA54G00330, AA26G00763, AA116G00006, AA123G00061, AA93G00163, AA127G00006, AA53G01236, AA53G01232, AA40G00588, AA53G01235, AA87G00253, AA32G00835, AA21G00035, AA23G00075, AA31G00503, AA46G00186, AA10G00045, AA53G01241, AA128G00005,
AA87G00073, AA65G00074, AA148G00002, AA31G00007, AA11G00058, AA53G01048, AA26G00816, AA31G00513, AA32G00916, AA32G00026, AA275G00003, AA25G00070, AA65G00015, AA60G00172, AA13G00039, AA464G00003, AA134G00008, AA21G00451, AA53G01238, AA52G00015, AA87G00319, AA57G00019, AA18G00218, AA53G01140, AA163G00012,
AA10G00055, AA37G00164, AA53G00001, AA32G00277, AA24G00038, AA33G00131, AA61G00154, AA863G00001, AA2021G00001, AA21G00162, AA21G00293, AA61G00620, AA26G00465, AA123G00147, AA32G00512, AA18G00039, AA19G00082, AA33G00214, AA430G00003, AA33G00206, AA37G00178, AA8G00212, AA26G00379, AA347G00004, AA64G00027,
AA21G00104, AA8G00093, AA16G00102, AA79G00036, AA26G00533, AA53G00856, AA57G00445, AA21G00034, AA25G00135, AA819G00001, AA31G00216, AA20G00099, AA39G00286, AA90G00014, AA39G00444, AA4G00176, AA578G00001, AA39G00087, AA53G00040, AA25G00100, AA10G00042, AA53G01117, AA9G00082, AA116G00011, AA53G00807,
AA10G00412, AA26G00674, AA32G00526, AA4G00046, AA18G00117, AA287G00003, AA33G00325, AA16G00041, AA1G00097, AA129G00008, AA79G00046, AA87G00124, AA33G00053, AA20G00094, AA13G00117, AA21G00037, AA32G01003, AA8G00090, AA8G00266, AA149G00002, AA32G00617, AA119G00018, AA19G00239, AA13G00010, AA60G00202,
AA32G00870, AA6G00220, AA40G00517, AA65G00217, AA31G00510, AA11G00092, AA40G00287, AA26G00376, AA13G00102, AA87G00257, AA87G00095, AA113G00015, AA131G00033, AA30G00339, AA81G00033, AA30G00028, AA1G00096, AA94G00018, AA54G00407, AA53G00459, AA33G00322, AA5G00246, AA32G01179, AA29G00010, AA53G00847,
AA30G00046, AA1938G00001, AA19G00129, AA10G00226, AA12G00218, AA9G00080, AA93G00105, AA198G00023, AA123G00170, AA2G00162, AA10G00206, AA25G00056, AA42G00030, AA503G00003, AA4G00010, AA805G00001, AA8G00065, AA102G00026, AA53G00395, AA35G00009, AA44G00064, AA2G00034, AA189G00002, AA87G00335, AA53G00907,
AA44G00242, AA53G00575, AA33G00242, AA2G00134, AA21G00459, AA10G00310, AA40G00196, AA102G00004, AA33G00279, AA78G00010, AA40G00341, AA61G00072, AA26G00709, AA53G01209, AA44G00048, AA65G00273, AA102G00138, AA29G00096, AA7G00020, AA61G00440, AA37G00198, AA36G00033, AA31G00434, AA446G00003, AA26G00710,
AA39G00024, AA4G00180, AA711G00001, AA105G00003, AA27G00204, AA5G00093, AA62G00015, AA4G00130, AA57G00212, AA2020G00001, AA39G00101, AA44G00155, AA85G00018, AA30G00275, AA39G00427, AA102G00261, AA39G00565, AA53G00814, AA44G00365, AA38G00106, AA4G00205, AA31G00080, AA4G00118, AA53G01242, AA35G00005,
AA29G00064, AA53G01231, AA87G00109, AA32G00267, AA65G00210, AA345G00004, AA87G00334, AA67G00025, AA155G00006, AA19G00217, AA57G00260, AA61G00227, AA72G00028, AA21G00212, AA43G00082, AA21G00541, AA60G00014, AA31G00536, AA15G00100, AA87G00029, AA52G00058, AA44G00175, AA9G00057, AA31G00560, AA39G00251,
AA19G00126, AA84G00016, AA8G00117, AA18G00056, AA40G00009, AA39G00058, AA74G00003, AA53G00428, AA168G00044, AA13G00128, AA57G00085, AA55G00015, AA93G00191, AA57G00048, AA3G00184, AA114G00009, AA4G00105, AA26G00815, AA26G00172, AA46G00044, AA61G00313, AA60G00062, AA151G00003, AA57G00306, AA32G00105,
AA102G00223, AA21G00074, AA39G00416, AA36G00034, AA9G00109, AA15G00099, AA43G00102, AA561G00001, AA557G00001, AA83G00011, AA139G00004, AA1628G00001, AA26G00584, AA54G00432, AA170G00003, AA8G00179, AA32G00827, AA21G00476, AA61G00409, AA5G00018, AA32G00221, AA30G00165, AA224G00007, AA53G00445, AA40G00340,
AA61G00647, AA105G00025, AA102G00247, AA65G00140, AA61G00464, AA4G00291, AA53G00601, AA9G00079, AA96G00130, AA211G00005, AA39G00118, AA44G00359, AA32G00752, AA39G00786, AA32G00982, AA81G00057, AA57G00187, AA20G00070, AA46G00215, AA39G00445, AA29G00102, AA17G00067, AA15G00305, AA31G00511, AA39G00142,
AA32G00715, AA29G00011, AA23G00101, AA26G00002, AA39G00344, AA17G00082, AA54G00221, AA28G00002, AA10G00491, AA39G00530, AA57G00192, AA61G00343, AA19G00328, AA18G00113, AA21G00253, AA2G00001, AA7G00097, AA32G00824, AA32G01234, AA31G00635, AA15G00268, AA9G00146, AA26G00371, AA25G00101, AA65G00152,
AA15G00322, AA87G00170, AA32G01004, AA32G01144, AA2G00178, AA52G00056, AA13G00137, AA26G00115, AA118G00046, AA13G00095, AA21G00292, AA87G00112, AA586G00002, AA26G00535, AA23G00102, AA39G00190, AA53G01291, AA46G00204, AA20G00102, AA1G00146, AA43G00014, AA134G00002, AA12G00060, AA32G01021, AA39G00802,
AA32G00825, AA32G00249, AA60G00183, AA54G00178, AA53G01321, AA53G01397, AA53G00217, AA57G00152, AA102G00214, AA57G00021, AA37G00124, AA5G00143, AA6G00006, AA4G00260, AA32G00865, AA46G00216, AA32G00640, AA87G00019, AA53G00656, AA25G00118, AA33G00298, AA5G00197, AA31G00406, AA31G00632, AA198G00020,
AA19G00191, AA2G00179, AA39G00158, AA54G00059, AA102G00342, AA21G00447, AA123G00143, AA53G00289, AA31G00145, AA6G00325, AA57G00047, AA55G00060, AA3G00259, AA26G00540, AA42G00046, AA53G01260, AA2G00194, AA57G00500, AA8G00236, AA15G00144, AA57G00208, AA32G01147, AA1G00137, AA26G00716, AA3G00249,
AA81G00062, AA96G00117, AA204G00002, AA9G00160, AA93G00256, AA21G00379, AA168G00019, AA10G00099, AA3G00067, AA77G00013, AA33G00245, AA70G00031, AA21G00559, AA61G00010, AA43G00081, AA6G00341, AA205G00006, AA102G00306, AA87G00370, AA102G00139, AA15G00293, AA15G00200, AA2G00192, AA3G00169, AA125G00010,
AA61G00089, AA44G00364, AA18G00038, AA93G00030, AA2G00193, AA87G00078, AA87G00049, AA39G00161, AA305G00005, AA61G00500, AA26G00173, AA10G00274, AA9G00093, AA26G00732, AA93G00190, AA10G00304, AA53G00005, AA61G00085, AA61G00411, AA87G00312, AA31G00352, AA44G00629, AA5G00199, AA31G00658, AA1976G00001,
AA87G00028, AA40G00222, AA32G00224, AA111G00006, AA102G00003, AA61G00086, AA32G00376, AA21G00325, AA32G01086, AA33G00354, AA31G00448, AA60G00096, AA20G00009, AA13G00084, AA31G00454, AA118G00014, AA87G00301, AA209G00002, AA15G00166, AA8G00217, AA44G00012, AA60G00127, AA12G00206, AA27G00061, AA33G00040,
AA88G00015, AA32G01068, AA13G00038, AA6G00044, AA102G00050, AA1G00138, AA54G00061, AA85G00017, AA87G00187, AA541G00001, AA61G00026, AA16G00087, AA64G00020, AA40G00436, AA26G00081, AA53G00197, AA54G00160, AA237G00004, AA53G00819, AA31G00789, AA54G00348, AA106G00012, AA21G00272, AA1G00028, AA8G00301,
AA39G00009, AA53G00437, AA26G00562, AA338G00003, AA87G00094, AA748G00002, AA69G00011, AA9G00195, AA96G00090, AA102G00219, AA32G00826, AA32G00092, AA39G00117, AA39G00548, AA53G01373, AA43G00114, AA6G00304, AA57G00178, AA3G00202, AA26G00541
